# Novobiocin biosynthesis - Psychromicrobium lacuslunae
KEGG pathway ari00401
Organism: Psychromicrobium lacuslunae (Prokaryotes > Bacteria > Actinomycetota > Psychromicrobium)
Genes are placed on KEGG's reference pathway by orthology. The organism may not use every step.
Class: Metabolism > Biosynthesis of other secondary metabolites

[Reactions]
* L-Tyrosine <=> 3-(4-Hydroxyphenyl)pyruvate. L-Tyrosine + 2-Oxoglutarate <=> 3-(4-Hydroxyphenyl)pyruvate + L-Glutamate (R00734, EC 2.6.1.1, 2.6.1.9). Catalysed by aspartate aminotransferase: UM93_01530, UM93_09975; histidinol-phosphate aminotransferase: UM93_12290, UM93_01895.
* Prephenate => 3-(4-Hydroxyphenyl)pyruvate. Prephenate + NAD+ <=> 3-(4-Hydroxyphenyl)pyruvate + CO2 + NADH + H+ (R01728, EC 1.3.1.12). Catalysed by prephenate dehydrogenase: UM93_02460.
